# Vitamin B6 metabolism - Kocuria palustris
KEGG pathway kpl00750
Organism: Kocuria palustris (Prokaryotes > Bacteria > Actinomycetota > Kocuria)
Genes are placed on KEGG's reference pathway by orthology. The organism may not use every step.
Class: Metabolism > Metabolism of cofactors and vitamins

[Reactions]
- 2-Oxo-3-hydroxy-4-phosphobutanoate <=> O-Phospho-4-hydroxy-L-threonine. O-Phospho-4-hydroxy-L-threonine + 2-Oxoglutarate <=> 2-Oxo-3-hydroxy-4-phosphobutanoate + L-Glutamate (R05085, EC 2.6.1.52). Catalysed by phosphoserine aminotransferase: KPaMU14_02385.
- D-Ribose 5-phosphate + D-Glyceraldehyde 3-phosphate + L-Glutamine => Pyridoxal phosphate. D-Ribose 5-phosphate + D-Glyceraldehyde 3-phosphate + L-Glutamine <=> Pyridoxal phosphate + L-Glutamate + 3 H2O + Orthophosphate (R10089, EC 4.3.3.6). Catalysed by pyridoxal 5'-phosphate synthase pdxS subunit: KPaMU14_00745; pyridoxal 5'-phosphate synthase pdxT subunit: KPaMU14_00750.
- O-Phospho-4-hydroxy-L-threonine => 4-Hydroxy-L-threonine. O-Phospho-4-hydroxy-L-threonine + H2O <=> 4-Hydroxy-L-threonine + Orthophosphate (R05086, EC 4.2.3.1). Catalysed by threonine synthase: KPaMU14_04135.
- Pyridoxal => Pyridoxal phosphate. ATP + Pyridoxal <=> ADP + Pyridoxal phosphate (R00174, EC 2.7.1.35). Catalysed by pyridoxine kinase: KPaMU14_11215.
- Pyridoxine => Pyridoxine phosphate. ATP + Pyridoxine <=> ADP + Pyridoxine phosphate (R01909, EC 2.7.1.35). Catalysed by pyridoxine kinase: KPaMU14_11215.
- Pyridoxamine => Pyridoxamine phosphate. ATP + Pyridoxamine <=> ADP + Pyridoxamine phosphate (R02493, EC 2.7.1.35). Catalysed by pyridoxine kinase: KPaMU14_11215.

[Modules complete in this genome]
- Pyridoxal phosphate biosynthesis, R5P + glyceraldehyde-3P + glutamine => pyridoxal-P (M00916)
